Pathway: Zeatin biosynthesis - Triticum urartu (red wild einkorn wheat)
KEGG pathway tua00908
Organism: Triticum urartu (red wild einkorn wheat) (Eukaryotes > Plants > Monocots > Grass family)
Derived from the reference map by orthology, which does not show that the pathway is active here.
Class: Metabolism > Metabolism of terpenoids and polyketides

Zeatin is a member of the cytokinin family, a class of phytohormones involved in various processes of growth and development in plants. Most abundant cytokinins are adenine-type, where the N6 position of adenine is substituted with an isoprenoid, such as in zeatin, or an aromatic side chain, such as in kinetin. Zeatin can be synthesized in two different pathways: the tRNA pathway and the AMP pathway. In the tRNA pathway zeatin is a recycled product of isopentenylated tRNAs. In the AMP pathway zeatin is synthesized from an isopentenyl donor, dimethylallyl diphosphate (DMAPP), and AMP, ADP, or ATP by isopentenyltransferases. After synthesis cytokinins can be glucosylated.

## Reactions
- Dimethylallyl diphosphate + tRNA => tRNA containing 6-isopentenyladenosine. Dimethylallyl diphosphate + tRNA adenine <=> Diphosphate + tRNA containing 6-isopentenyladenosine (R01122, EC 2.5.1.75). Catalysed by tRNA dimethylallyltransferase: IPT9 (125518762).
- UDP-glucose + cis-Zeatin => O-beta-D-Glucopyranosyl-cis-zeatin + UDP. UDP-glucose + cis-Zeatin <=> UDP + O-beta-D-Glucopyranosyl-cis-zeatin (R07260, EC 2.4.1.215). Catalysed by cis-zeatin O-glucosyltransferase: 125533854, 125534161, 125535856, 125539380, 125539381, 125523836, 125524883.
- Dimethylallyl diphosphate + AMP => N6-(delta2-Isopentenyl)-adenosine 5'-monophosphate. Dimethylallyl diphosphate + AMP <=> Diphosphate + N6-(delta2-Isopentenyl)-adenosine 5'-monophosphate (R04038, EC 2.5.1.27). Catalysed by adenylate dimethylallyltransferase (cytokinin synthase): 125506218, 125530158, 125548530, 125550584, 125538192, 125538273, 125556013.
- N6-(delta2-Isopentenyl)-adenosine 5'-monophosphate => trans-Zeatin riboside monophosphate. N6-(delta2-Isopentenyl)-adenosine 5'-monophosphate + [Reduced NADPH---hemoprotein reductase] + Oxygen <=> trans-Zeatin riboside monophosphate + [Oxidized NADPH---hemoprotein reductase] + H2O (R08055). Catalysed by cytokinin trans-hydroxylase: 125523802.
- Dihydrozeatin + UDP-glucose => UDP + Dihydrozeatin-O-glucoside. Dihydrozeatin + UDP-glucose <=> Dihydrozeatin-O-glucoside + UDP (R08076, EC 2.4.1.-). Catalysed by UDP-glucosyltransferase 73C: 125509585, 125510921, 125548066, 125548067, 125518534, 125554491, 125554603, 125554613, 125519303, 125520348, 125543089.
- N6-(Delta2-Isopentenyl)-adenine => 3-Methyl-2-butenal + Adenine. N6-(Delta2-Isopentenyl)-adenine + H2O + Acceptor <=> Adenine + 3-Methyl-2-butenal + Reduced acceptor (R05708, EC 1.5.99.12). Catalysed by cytokinin dehydrogenase: CKX5 (125544959), 125546072, 125547993, 125548075, 125531145, 125514910, 125517370, CKX7 (125519722), 125539106, 125539122, 125523144.
- Dimethylallyl diphosphate + ATP => Isopentenyladenosine-5'-triphosphate. Dimethylallyl diphosphate + ATP <=> Isopentenyladenosine-5'-triphosphate + Diphosphate (R08051, EC 2.5.1.112). Catalysed by adenylate dimethylallyltransferase (cytokinin synthase): 125506218, 125530158, 125548530, 125550584, 125538192, 125538273, 125556013.
- Isopentenyladenosine-5'-triphosphate => trans-Zeatin riboside triphosphate. Isopentenyladenosine-5'-triphosphate + [Reduced NADPH---hemoprotein reductase] + Oxygen <=> trans-Zeatin riboside triphosphate + [Oxidized NADPH---hemoprotein reductase] + H2O (R08053). Catalysed by cytokinin trans-hydroxylase: 125523802.
- Isopentenyladenosine-5'-diphosphate => trans-Zeatin riboside diphosphate. Isopentenyladenosine-5'-diphosphate + [Reduced NADPH---hemoprotein reductase] + Oxygen <=> trans-Zeatin riboside diphosphate + [Oxidized NADPH---hemoprotein reductase] + H2O (R08054). Catalysed by cytokinin trans-hydroxylase: 125523802.
- Dimethylallyl diphosphate + ADP => Isopentenyladenosine-5'-diphosphate. Dimethylallyl diphosphate + ADP <=> Isopentenyladenosine-5'-diphosphate + Diphosphate (R08052, EC 2.5.1.112). Catalysed by adenylate dimethylallyltransferase (cytokinin synthase): 125506218, 125530158, 125548530, 125550584, 125538192, 125538273, 125556013.

## Compounds on the reference map, across all species
ATP; ADP; UDP; S-Adenosyl-L-methionine; AMP; UDP-glucose; Acetate; Adenine; 5'-Methylthioadenosine; UDP-D-xylose; Dimethylallyl diphosphate; Zeatin; O-Acetyl-L-serine; Lupinate; Discadenine; Dihydrozeatin; O-beta-D-Xylosylzeatin; O-beta-D-Glucosylzeatin; N6-(Delta2-Isopentenyl)-adenine; tRNA containing 6-isopentenyladenosine; N6-(delta2-Isopentenyl)-adenosine 5'-monophosphate; 3-Methyl-2-butenal; cis-Zeatin; O-beta-D-Glucopyranosyl-cis-zeatin; Isopentenyladenosine-5'-triphosphate; Isopentenyladenosine-5'-diphosphate; Isopentenyl adenosine; trans-Zeatin riboside triphosphate; trans-Zeatin riboside diphosphate; trans-Zeatin riboside monophosphate; trans-Zeatin riboside; cis-Zeatin riboside monophosphate; trans-Zeatin-7-beta-D-glucoside; Dihydrozeatin riboside monophosphate; Dihydrozeatin riboside; Dihydrozeatin-O-glucoside; cis-Zeatin riboside; cis-Prenyl-tRNA; tRNA adenine

## Related pathways
- Terpenoid backbone biosynthesis
